MapMan bin: Protein homeostasis > ubiquitin-proteasome system > ubiquitin-fold protein deconjugation > ubiquitin deconjugation > UBP deubiquitinase activities > deubiquitinase (UBP23)
Species: Phyllostachys edulis
Database: MapMan bin assignment (PLAZA 5.0)
Identifier: 19.2.3.1.1.8
Parent bin: Protein homeostasis > ubiquitin-proteasome system > ubiquitin-fold protein deconjugation > ubiquitin deconjugation > UBP deubiquitinase activities

Genes assigned to this bin (3):
- PH02Gene02699
- PH02Gene21213
- PH02Gene11139
